A KEGG organism pathway
Organism: Chelatococcus daeguensis (Prokaryotes > Bacteria > Alphaproteobacteria > Chelatococcus)
Projected from a reference pathway through KEGG orthologs, so not all of it need apply to this organism.

Reactions:
L-Tyrosine => L-Tyrosyl-tRNA(Tyr). ATP + L-Tyrosine + tRNA(Tyr) <=> AMP + Diphosphate + L-Tyrosyl-tRNA(Tyr) (R02918, EC 6.1.1.1). Catalysed by tyrosyl-tRNA synthetase: BOQ54_09915.
L-Alanine => L-Alanyl-tRNA. ATP + L-Alanine + tRNA(Ala) <=> AMP + Diphosphate + L-Alanyl-tRNA (R03038, EC 6.1.1.7). Catalysed by alanyl-tRNA synthetase: BOQ54_12010.
L-Arginine => L-Arginyl-tRNA(Arg). ATP + L-Arginine + tRNA(Arg) <=> AMP + Diphosphate + L-Arginyl-tRNA(Arg) (R03646, EC 6.1.1.19). Catalysed by arginyl-tRNA synthetase: BOQ54_10410.
L-Asparaginyl-tRNA(Asn) => L-Aspartyl-tRNA(Asn). L-Asparaginyl-tRNA(Asn) + L-Glutamate + Orthophosphate + ADP <=> L-Aspartyl-tRNA(Asn) + L-Glutamine + ATP + H2O (R04212, EC 6.3.5.6). Catalysed by aspartyl-tRNA(Asn)/glutamyl-tRNA(Gln) amidotransferase subunit A: BOQ54_05085, gatA (BOQ54_10575); aspartyl-tRNA(Asn)/glutamyl-tRNA(Gln) amidotransferase subunit B: gatB (BOQ54_10560); aspartyl-tRNA(Asn)/glutamyl-tRNA(Gln) amidotransferase subunit C: BOQ54_10580.
L-Cysteine => L-Cysteinyl-tRNA(Cys). ATP + L-Cysteine + tRNA(Cys) <=> AMP + Diphosphate + L-Cysteinyl-tRNA(Cys) (R03650, EC 6.1.1.16). Catalysed by cysteinyl-tRNA synthetase: BOQ54_07130.
Glutaminyl-tRNA => L-Glutamyl-tRNA(Gln). Glutaminyl-tRNA + L-Glutamate + Orthophosphate + ADP <=> L-Glutamyl-tRNA(Gln) + L-Glutamine + ATP + H2O (R03905, EC 6.3.5.7). Catalysed by aspartyl-tRNA(Asn)/glutamyl-tRNA(Gln) amidotransferase subunit A: BOQ54_05085, gatA; aspartyl-tRNA(Asn)/glutamyl-tRNA(Gln) amidotransferase subunit B: gatB; aspartyl-tRNA(Asn)/glutamyl-tRNA(Gln) amidotransferase subunit C: BOQ54_10580.
Glycine => Glycyl-tRNA(Gly). ATP + Glycine + tRNA(Gly) <=> AMP + Diphosphate + Glycyl-tRNA(Gly) (R03654, EC 6.1.1.14). Catalysed by glycyl-tRNA synthetase alpha chain: BOQ54_05920; glycyl-tRNA synthetase beta chain: BOQ54_05930.
L-Histidine => L-Histidyl-tRNA(His). ATP + L-Histidine + tRNA(His) <=> AMP + Diphosphate + L-Histidyl-tRNA(His) (R03655, EC 6.1.1.21). Catalysed by histidyl-tRNA synthetase: BOQ54_05495.
L-Isoleucine => L-Isoleucyl-tRNA(Ile). ATP + L-Isoleucine + tRNA(Ile) <=> AMP + Diphosphate + L-Isoleucyl-tRNA(Ile) (R03656, EC 6.1.1.5). Catalysed by isoleucyl-tRNA synthetase: BOQ54_05400.
L-Leucine => L-Leucyl-tRNA. ATP + L-Leucine + tRNA(Leu) <=> AMP + Diphosphate + L-Leucyl-tRNA (R03657, EC 6.1.1.4). Catalysed by leucyl-tRNA synthetase: BOQ54_00725.
L-Lysine => L-Lysyl-tRNA. ATP + L-Lysine + tRNA(Lys) <=> AMP + Diphosphate + L-Lysyl-tRNA (R03658, EC 6.1.1.6). Catalysed by lysyl-tRNA synthetase, class I: BOQ54_00525.
L-Methionine => L-Methionyl-tRNA. ATP + L-Methionine + tRNA(Met) <=> AMP + Diphosphate + L-Methionyl-tRNA (R03659, EC 6.1.1.10). Catalysed by methionyl-tRNA synthetase: BOQ54_10060.
L-Methionyl-tRNA + 10-Formyltetrahydrofolate <=> Tetrahydrofolate + N-Formylmethionyl-tRNA (R03940, EC 2.1.2.9). Catalysed by methionyl-tRNA formyltransferase: BOQ54_16040.
L-Phenylalanine => L-Phenylalanyl-tRNA(Phe). ATP + L-Phenylalanine + tRNA(Phe) <=> AMP + Diphosphate + L-Phenylalanyl-tRNA(Phe) (R03660, EC 6.1.1.20). Catalysed by phenylalanyl-tRNA synthetase alpha chain: BOQ54_16510; phenylalanyl-tRNA synthetase beta chain: BOQ54_16505.
L-Proline => L-Prolyl-tRNA(Pro). ATP + L-Proline + tRNA(Pro) <=> AMP + Diphosphate + L-Prolyl-tRNA(Pro) (R03661, EC 6.1.1.15). Catalysed by prolyl-tRNA synthetase: BOQ54_09145.
L-Serine => L-Seryl-tRNA(Ser). ATP + L-Serine + tRNA(Ser) <=> AMP + Diphosphate + L-Seryl-tRNA(Ser) (R03662, EC 6.1.1.11). Catalysed by seryl-tRNA synthetase: BOQ54_10365.
L-Threonine => L-Threonyl-tRNA(Thr). ATP + L-Threonine + tRNA(Thr) <=> AMP + Diphosphate + L-Threonyl-tRNA(Thr) (R03663, EC 6.1.1.3). Catalysed by threonyl-tRNA synthetase: BOQ54_11625.
L-Tryptophan => L-Tryptophanyl-tRNA(Trp). ATP + L-Tryptophan + tRNA(Trp) <=> AMP + Diphosphate + L-Tryptophanyl-tRNA(Trp) (R03664, EC 6.1.1.2). Catalysed by tryptophanyl-tRNA synthetase: BOQ54_00895.
L-Valine => L-Valyl-tRNA(Val). ATP + L-Valine + tRNA(Val) <=> AMP + Diphosphate + L-Valyl-tRNA(Val) (R03665, EC 6.1.1.9). Catalysed by valyl-tRNA synthetase: BOQ54_08755.
L-Aspartate => L-Aspartyl-tRNA(Asp). tRNA(Asp) + L-Aspartate + ATP <=> L-Aspartyl-tRNA(Asp) + Diphosphate + AMP (R05577, EC 6.1.1.12). Catalysed by aspartyl-tRNA synthetase: BOQ54_10475.
L-Glutamate => L-Glutamyl-tRNA(Glu). tRNA(Glu) + L-Glutamate + ATP <=> L-Glutamyl-tRNA(Glu) + Diphosphate + AMP (R05578, EC 6.1.1.17). Catalysed by glutamyl-tRNA synthetase: BOQ54_09275, BOQ54_07085.
L-Serine => L-Seryl-tRNA(Sec). ATP + L-Serine + tRNA(Sec) <=> AMP + Diphosphate + L-Seryl-tRNA(Sec) (R08218, EC 6.1.1.11). Catalysed by seryl-tRNA synthetase: BOQ54_10365.

Other genes on the map:
BOQ54_03045: tRNA-Ala [K14218]
BOQ54_16570: tRNA-Ala [K14218]
BOQ54_02030: tRNA-Ala [K14218]
BOQ54_04435: tRNA-Ala [K14218]
BOQ54_01350: tRNA-Arg [K14219]
BOQ54_11120: tRNA-Arg [K14219]
BOQ54_05090: tRNA-Arg [K14219]
BOQ54_02555: tRNA-Arg [K14219]
BOQ54_08730: tRNA-Asn [K14220]
BOQ54_09045: tRNA-Asp [K14221]
BOQ54_08735: tRNA-Cys [K14222]
BOQ54_06425: tRNA-Gln [K14223]
BOQ54_07730: tRNA-Gln [K14223]
BOQ54_11175: tRNA-Glu [K14224]
BOQ54_13545: tRNA-Glu [K14224]
BOQ54_02450: tRNA-Gly [K14225]
BOQ54_01635: tRNA-Gly [K14225]
BOQ54_11530: tRNA-Gly [K14225]
BOQ54_03840: tRNA-His [K14226]
BOQ54_03040: tRNA-Ile [K14227]
BOQ54_04430: tRNA-Ile [K14227]
BOQ54_00115: tRNA-Leu [K14228]
BOQ54_04275: tRNA-Leu [K14228]
BOQ54_11750: tRNA-Leu [K14228]
BOQ54_09010: tRNA-Leu [K14228]
BOQ54_08415: tRNA-Leu [K14228]
BOQ54_08850: tRNA-Lys [K14229]
BOQ54_12385: tRNA-Lys [K14229]
BOQ54_15625: tRNA-Met [K14230]
BOQ54_03060: tRNA-Met [K14230]
BOQ54_04450: tRNA-Met [K14230]
BOQ54_12940: tRNA-Met [K14230]
BOQ54_07185: tRNA-Phe [K14231]
BOQ54_08205: tRNA-Pro [K14232]
BOQ54_11110: tRNA-Pro [K14232]
BOQ54_06430: tRNA-Pro [K14232]
BOQ54_10000: tRNA-Ser [K14233]
BOQ54_14440: tRNA-Ser [K14233]
BOQ54_07400: tRNA-Ser [K14233]
BOQ54_04050: tRNA-Ser [K14233]
BOQ54_03740: tRNA-Thr [K14234]
BOQ54_11560: tRNA-Thr [K14234]
BOQ54_02095: tRNA-Thr [K14234]
BOQ54_11520: tRNA-Trp [K14235]
BOQ54_11535: tRNA-Tyr [K14236]
BOQ54_09040: tRNA-Val [K14237]
BOQ54_14060: tRNA-Val [K14237]
BOQ54_06985: tRNA-Val [K14237]

Name of this pathway: Aminoacyl-tRNA biosynthesis - Chelatococcus daeguensis
KEGG pathway cdq00970
Class: Genetic Information Processing > Translation
